Organism: Setaria viridis
Source: MapMan bin assignment (PLAZA 5.0)

Genes assigned to this bin (8):
LOC117836532, LOC117838394, LOC117841389, LOC117843690, LOC117851512, LOC117853052, LOC117856943, Sevir.4G207301

MapMan bin: Phytohormone action > cytokinin > perception and signal transduction > B-type ARR response activator
Identifier: 11.4.2.4
Parent bin: Phytohormone action > cytokinin > perception and signal transduction
